L-isoleucine biosynthesis in Pseudoalteromonas luteoviolacea DSM 6061

Class: Amino-acid biosynthesis. Proteins placed by automatic annotation (unreviewed entries).

Sub-pathway: 2-oxobutanoate from L-threonine
Step 1 of 1: threonine ammonia-lyase (EC 4.3.1.19). Genes: ilvA (N475_23595, A0A166UYV0)
  L-threonine = 2-oxobutanoate + NH4(+) [RHEA:22108]

Sub-pathway: L-isoleucine from 2-oxobutanoate
Step 1 of 4: acetolactate synthase (EC 2.2.1.6). Genes: N475_15180 (A0A161XXR1), N475_23575 (A0A166UYQ7), ilvH (N475_15175, A0A166X1Y2)
  2 pyruvate + H(+) = (2S)-2-acetolactate + CO2 [RHEA:25249]
Step 2 of 4: ketol-acid reductoisomerase (NADP(+)) (EC 1.1.1.86); ketol-acid reductoisomerase [NAD(P)(+)] (EC 1.1.1.383). Genes: ilvC (N475_02930, A0A166WRD5)
  (2R)-2,3-dihydroxy-3-methylbutanoate + NADP(+) = (2S)-2-acetolactate + NADPH + H(+) [RHEA:22068]
  (2R,3R)-2,3-dihydroxy-3-methylpentanoate + NADP(+) = (S)-2-ethyl-2-hydroxy-3-oxobutanoate + NADPH + H(+) [RHEA:13493]
Step 3 of 4: dihydroxy-acid dehydratase (EC 4.2.1.9). Genes: ilvD (N475_23590, A0A166UYU0)
  (2R,3R)-2,3-dihydroxy-3-methylpentanoate = (S)-3-methyl-2-oxopentanoate + H2O [RHEA:27694]
  (2R)-2,3-dihydroxy-3-methylbutanoate = 3-methyl-2-oxobutanoate + H2O [RHEA:24809]
Step 4 of 4: branched-chain-amino-acid transaminase (EC 2.6.1.42). Genes: ilvE (N475_23585, A0A161ZSS7)
  L-isoleucine + 2-oxoglutarate = (S)-3-methyl-2-oxopentanoate + L-glutamate [RHEA:24801]
  L-valine + 2-oxoglutarate = 3-methyl-2-oxobutanoate + L-glutamate [RHEA:24813]
  L-leucine + 2-oxoglutarate = 4-methyl-2-oxopentanoate + L-glutamate [RHEA:18321]
